A KEGG organism pathway
Organism: Cardiocondyla obscurior (Eukaryotes > Animals > Insects > Hymenoptera)
Projected from a reference pathway through KEGG orthologs, so not all of it need apply to this organism.
Only part of this genome's gene assignments is listed here.

Genes:
Dctn1-p150 (139113345): dynactin 1 [K04648]
139101773: tubulin alpha-2/alpha-4 chain isoform X1 [K07374]
139111575: tubulin alpha-1 chain [K07374]
139113368: tubulin alpha chain [K07374]
139110913: tubulin beta-1 chain [K07375]
Ninac (139109058): myosin III [K08834; EC 2.7.11.1]
139111895: myosin III [K08834; EC 2.7.11.1]
Zip (139109755): myosin heavy chain 9/10/11/14 [K10352]
Myo61f (139101930): myosin I [K10356]
139102342: myosin I [K10356]
139104179: myosin I [K10356]
Myo31df (139111974): myosin I [K10356]
Didum (139109167): myosin V [K10357]
Jar (139113393): myosin VI [K10358]
Ck (139113841): myosin VIIa [K10359]
139105132: myosin IX [K10360]
Myo10a (139111519): myosin XV [K10361]
139111104: myosin XVIII [K10362]
Cpa (139107013): F-actin-capping protein subunit alpha [K10364]
Cpb (139110168): F-actin-capping protein subunit beta [K10365]
Tm2 (139103666): tropomyosin 1 [K10373]
Tm1 (139113098): tropomyosin 1 [K10373]
139107649: tropomyosin 2 [K10374]
139102876: tubulin gamma [K10389]
139103058: tubulin delta [K10390]
139103582: tubulin epsilon [K10391]
Unc-104 (139113750): kinesin family member 1 [K10392]
Klp10a (139107162): kinesin family member 2/24 [K10393]
Klp64d (139111125): kinesin family member 3A [K10394]
Klp3a (139103740): kinesin family member 4 [K10395]
Khc (139111814): kinesin family member 5 (plus-end-directed kinesin ATPase) [K10396; EC 5.6.1.3]
139109172: kinesin family member 11 [K10398]
139101931: kinesin family member 12 [K10399]
139110645: kinesin family member 18A [K10401]
139107474: kinesin family member 20 [K10402]
139106073: kinesin family member 26 [K10404]
139110632: kinesin family member C1 (minus-end-directed kinesin ATPase) [K10405; EC 5.6.1.4]
Klc (139101623): kinesin light chain [K10407]
139104991: dynein axonemal heavy chain [K10408]
139105152: dynein axonemal heavy chain [K10408]
Dnah3 (139105631): dynein axonemal heavy chain [K10408]
139105935: dynein axonemal heavy chain [K10408]
Dhc98d (139107323): dynein axonemal heavy chain [K10408]
Dhc1 (139108707): dynein axonemal heavy chain [K10408]
Dhc93ab (139109130): dynein axonemal heavy chain [K10408]
Kl-2 (139109552): dynein axonemal heavy chain [K10408]
Dhc36c (139112467): dynein axonemal heavy chain [K10408]
Kl-3 (139113185): dynein axonemal heavy chain [K10408]
139112535: dynein axonemal intermediate chain 1 [K10409]
Dhc64c (139103876): dynein cytoplasmic 1 heavy chain [K10413]
Sw (139112099): dynein cytoplasmic 1 intermediate chain [K10415]
139110414: dynein cytoplasmic 2 light intermediate chain [K10417]
139107904: dynein light chain LC8-type [K10418]
Dlc90f (139102418): dynein light chain Tctex-type 1/3 [K10420]
Dctn2-p50 (139108772): dynactin 2 [K10424]
139111517: dynactin 3 [K10425]
Dctn4-p62 (139107951): dynactin 4 [K10426]
139101185: dynactin 5 [K10427]
Dctn6-p27 (139103468): dynactin 6 [K10428]
139110688: dynein axonemal intermediate chain 2 [K11143]
Wupa (139105191): troponin I, cardiac muscle [K12044]
Tpnt (139109991): troponin T, fast skeletal muscle [K12046]
Mlc-c (139104387): myosin light chain 6 [K12751]
Sqh (139104536): myosin regulatory light chain 12 [K12757]
Hook (139104805): protein HOOK3 [K16536]
139111113: centractin [K16575]
Arp10 (139103143): actin-related protein 10 [K16576]
139106140: BICD family-like cargo adapter [K16756]
139103743: kinesin family member 23 [K17387]
Mhc (139103792): myosin heavy chain 6/7 [K17751]
Neb (139103713): kinesin family member 14 [K17915]
139105926: kinesin family member 16B [K17916]
Klp98a (139105948): kinesin family member 16B [K17916]
Klp68d (139101561): kinesin family member 3B [K20196]
139109144: kinesin family member 17 [K20198]
Klp31e (139108825): kinesin family member 21 [K24185]
139103225: dynein axonemal intermediate chain 4 [K24723]
Kap3 (139105134): kinesin-associated protein 3 [K25388]

This pathway is Motor proteins - Cardiocondyla obscurior.
KEGG pathway cobs04814
Class: Cellular Processes > Cell motility
